Organism: Hylemonella gracilis ATCC 19624. Proteins placed by automatic annotation (unreviewed entries).

Sub-pathway: (S)-malate from isocitrate
Step 2 of 2: malate synthase (EC 2.3.3.9). Genes: glcB (HGR_16325, F3KXS0)
  glyoxylate + acetyl-CoA + H2O = (S)-malate + CoA + H(+) [RHEA:18181]

Pathway: glyoxylate cycle (carbohydrate metabolism) in Hylemonella gracilis ATCC 19624.
